Phytoene biosynthesis in Gordonia iterans

Class: Carotenoid biosynthesis. Proteins placed by automatic annotation (unreviewed entries).

Other members. Genes: C6V83_12840 (A0A2S0KKM1)
